A KEGG organism pathway
Organism: Delphinus delphis (saddleback dolphin) (Eukaryotes > Animals > Mammals > Artiodactyla)
Genes are placed on KEGG's reference pathway by orthology. The organism may not use every step.

[Interactions and regulation (reference wiring, genes placed by orthology)]
  PEX1 is linked to PEX6 (relation type not given).
  PEX6 is linked to PEX26 (relation type not given).
  PEX7 is linked to PEX5L/PEX5 (relation type not given).
  PEX5L/PEX5 is linked to PEX14 (relation type not given).
  PEX13 is linked to PEX14 (relation type not given).

[Genes]
  IDH2 (132420726): (RefSeq) isocitrate dehydrogenase [NADP], mitochondrial [K00031; EC 1.1.1.42]
  IDH1 (132428400): (RefSeq) isocitrate dehydrogenase [NADP] cytoplasmic [K00031; EC 1.1.1.42]
  XDH (132435009): (RefSeq) xanthine dehydrogenase/oxidase isoform X1 [K00106; EC 1.17.1.4, 1.17.3.2]
  ACOX1 (132414028): (RefSeq) peroxisomal acyl-coenzyme A oxidase 1 isoform X1 [K00232; EC 1.3.3.6]
  ACOX3 (132426185): (RefSeq) peroxisomal acyl-coenzyme A oxidase 3 [K00232; EC 1.3.3.6]
  DDO (132437317): (RefSeq) D-aspartate oxidase isoform X1 [K00272; EC 1.4.3.1]
  DAO (132435960): (RefSeq) D-amino-acid oxidase [K00273; EC 1.4.3.3]
  PIPOX (132414051): (RefSeq) peroxisomal sarcosine oxidase isoform X1 [K00306; EC 1.5.3.1, 1.5.3.7]
  PAOX (132439502): (RefSeq) peroxisomal N(1)-acetyl-spermine/spermidine oxidase isoform X1 [K00308; EC 1.5.3.13]
  PHYH (132421091): (RefSeq) phytanoyl-CoA dioxygenase, peroxisomal [K00477; EC 1.14.11.18]
  CRAT (132427009): (RefSeq) carnitine O-acetyltransferase isoform X1 [K00624; EC 2.3.1.7]
  GNPAT (132440058): (RefSeq) dihydroxyacetone phosphate acyltransferase [K00649; EC 2.3.1.42]
  132427203: acyl-coenzyme A amino acid N-acyltransferase 1-like isoform X1 [K00659; EC 2.3.1.65, 3.1.2.27, 3.1.2.2]
  BAAT (132427641): (RefSeq) LOW QUALITY PROTEIN: bile acid-CoA:amino acid N-acyltransferase [K00659; EC 2.3.1.65, 3.1.2.27, 3.1.2.2]
  AGPS (132428535): (RefSeq) alkyldihydroxyacetonephosphate synthase, peroxisomal [K00803; EC 2.5.1.26]
  AGXT (132428251): (RefSeq) alanine--glyoxylate aminotransferase [K00830; EC 2.6.1.44, 2.6.1.45, 2.6.1.51]
  132425884: LOW QUALITY PROTEIN: mevalonate kinase-like [K00869; EC 2.7.1.36]
  MVK (132435949): (RefSeq) LOW QUALITY PROTEIN: mevalonate kinase [K00869; EC 2.7.1.36]
  MLYCD (132417329): (RefSeq) malonyl-CoA decarboxylase, mitochondrial [K01578; EC 4.1.1.9]
  HMGCL (132428333): (RefSeq) hydroxymethylglutaryl-CoA lyase, mitochondrial isoform X1 [K01640; EC 4.1.3.4]
  HMGCLL1 (132431593): (RefSeq) 3-hydroxymethyl-3-methylglutaryl-CoA lyase, cytoplasmic isoform X1 [K01640; EC 4.1.3.4]
  AMACR (132423645): (RefSeq) alpha-methylacyl-CoA racemase isoform X1 [K01796; EC 5.1.99.4]
  ACSL1 (132417552): (RefSeq) long-chain-fatty-acid--CoA ligase 1 [K01897; EC 6.2.1.3]
  ACSL4 (132418830): (RefSeq) long-chain-fatty-acid--CoA ligase 4 isoform X1 [K01897; EC 6.2.1.3]
  ACSL6 (132423307): (RefSeq) long-chain-fatty-acid--CoA ligase 6 isoform X1 [K01897; EC 6.2.1.3]
  ACSL3 (132428337): (RefSeq) fatty acid CoA ligase Acsl3 [K01897; EC 6.2.1.3]
  ACSL5 (132439601): (RefSeq) long-chain-fatty-acid--CoA ligase 5 [K01897; EC 6.2.1.3]
  NUDT12 (132423385): (RefSeq) NAD-capped RNA hydrolase NUDT12 [K03426; EC 3.6.1.22]
  NUDT13 (132439204): (RefSeq) LOW QUALITY PROTEIN: NAD(P)H pyrophosphatase NUDT13, mitochondrial [K03426; EC 3.6.1.22]
  CAT (132429863): (RefSeq) catalase isoform X1 [K03781; EC 1.11.1.6]
  SOD2 (132436809): (RefSeq) superoxide dismutase [Mn], mitochondrial [K04564; EC 1.15.1.1]
  SOD1 (132424590): (RefSeq) superoxide dismutase [Cu-Zn] [K04565; EC 1.15.1.1]
  ABCD2 (132434492): (RefSeq) ATP-binding cassette sub-family D member 2 isoform X1 [K05676; EC 7.6.2.4]
  ABCD3 (132434232): (RefSeq) ATP-binding cassette sub-family D member 3 [K05677; EC 7.6.2.4]
  ABCD4 (132420122): (RefSeq) lysosomal cobalamin transporter ABCD4 isoform X1 [K05678; EC 7.6.2.8]
  CROT (132430970): (RefSeq) peroxisomal carnitine O-octanoyltransferase isoform X1 [K05940; EC 2.3.1.137]
  PEX2 (132413075): (RefSeq) peroxisome biogenesis factor 2 [K06664; EC 2.3.2.27, 2.3.2.36]
  ACAA1 (132432155): (RefSeq) 3-ketoacyl-CoA thiolase, peroxisomal isoform X1 [K07513; EC 2.3.1.16]
  EHHADH (132424863): (RefSeq) peroxisomal bifunctional enzyme [K07514; EC 4.2.1.17, 1.1.1.35, 5.3.3.8]
  PECR (132428776): (RefSeq) LOW QUALITY PROTEIN: peroxisomal trans-2-enoyl-CoA reductase [K07753; EC 1.3.1.38]
  EPHX2 (132427571): (RefSeq) bifunctional epoxide hydrolase 2 isoform X1 [K08726; EC 3.3.2.10, 3.1.3.76]
  SLC27A2 (132420622): (RefSeq) long-chain fatty acid transport protein 2 [K08746; EC 6.2.1.-, 6.2.1.3]
  SCP2 (132432159): (RefSeq) sterol carrier protein 2 isoform X1 [K08764; EC 2.3.1.176]
  ACOX2 (132432416): (RefSeq) peroxisomal acyl-coenzyme A oxidase 2 isoform X1 [K10214; EC 1.17.99.3]
  132420404: dehydrogenase/reductase SDR family member 4 [K11147; EC 1.1.-.-]
  PRDX5 (132430033): (RefSeq) peroxiredoxin-5, mitochondrial [K11187; EC 1.11.1.24]
  HAO2 (132435847): (RefSeq) 2-Hydroxyacid oxidase 2 isoform X3 [K11517; EC 1.1.3.15]
  HAO1 (132437789): (RefSeq) 2-Hydroxyacid oxidase 1 [K11517; EC 1.1.3.15]
  ACOT8 (132437514): (RefSeq) acyl-coenzyme A thioesterase 8 [K11992; EC 3.1.2.27]
  HACL1 (132425106): (RefSeq) 2-hydroxyacyl-CoA lyase 1 [K12261; EC 4.1.2.63]
  HSD17B4 (132423345): (RefSeq) peroxisomal multifunctional enzyme type 2 [K12405; EC 1.1.1.-, 4.2.1.107, 4.2.1.119]
  ECH1 (132416872): (RefSeq) delta(3,5)-Delta(2,4)-dienoyl-CoA isomerase, mitochondrial [K12663; EC 5.3.3.21]
  DECR2 (132437855): (RefSeq) peroxisomal 2,4-dienoyl-CoA reductase [(3E)-enoyl-CoA-producing] [K13237; EC 1.3.1.124]
  ECI2 (132432861): (RefSeq) enoyl-CoA delta isomerase 2 isoform X1 [K13239; EC 5.3.3.8]
  NOS2 (132414758): (RefSeq) nitric oxide synthase, inducible [K13241; EC 1.14.13.39]
  PMVK (132422860): (RefSeq) phosphomevalonate kinase isoform X1 [K13273; EC 2.7.4.2]
  132414277: LOW QUALITY PROTEIN: peroxiredoxin-1-like [K13279; EC 1.11.1.24]
  PRDX1 (132431574): (RefSeq) peroxiredoxin-1 [K13279; EC 1.11.1.24]
  132439260: peroxiredoxin-1-like [K13279; EC 1.11.1.24]
  GSTK1 (132431261): (RefSeq) glutathione S-transferase kappa 1 [K13299; EC 2.5.1.18]
  PEX16 (132429902): peroxin-16 [K13335]
  PEX3 (132436879): peroxin-3 [K13336]
  PEX19 (132438389): peroxin-19 [K13337]
  PEX1 (132431046): peroxin-1 [K13338; EC 3.6.4.-]
  PEX6 (132431995): peroxin-6 [K13339; EC 3.6.4.-]
  PEX26 (132433389): peroxin-26 [K13340]
  PEX7 (132436899): peroxin-7 [K13341]
  PEX5L (132424906): peroxin-5 [K13342]
  PEX5 (132433473): peroxin-5 [K13342]
  PEX14 (132427025): peroxin-14 [K13343]
  PEX13 (132434882): peroxin-13 [K13344]
  PEX12 (132414932): peroxin-12 [K13345]
  132415146: peroxin-12 [K13345]
  PEX10 (132426248): (RefSeq) peroxisome biogenesis factor 10 isoform X1 [K13346; EC 2.3.2.27]
  PXMP2 (132435791): peroxisomal membrane protein 2 [K13347]
  MPV17L2 (132422911): protein Mpv17 [K13348]
  132435045: protein Mpv17 [K13348]
  MPV17L (132438026): Mpv17-like protein [K13349]
  PXMP4 (132437713): peroxisomal membrane protein 4 [K13350]
  PEX11A (132420730): peroxin-11A [K13351]
  PEX11B (132436133): peroxin-11B [K13352]
  PEX11G (132422706): peroxin-11C [K13353]
  SLC25A17 (132434102): solute carrier family 25 (peroxisomal adenine nucleotide transporter), member 17 [K13354]
  NUDT19 (132416532): (RefSeq) acyl-coenzyme A diphosphatase NUDT19 [K13355; EC 3.6.1.77]
  FAR1 (132429790): (RefSeq) fatty acyl-CoA reductase 1 [K13356; EC 1.2.1.84]
  FAR2 (132433574): (RefSeq) fatty acyl-CoA reductase 2 [K13356; EC 1.2.1.84]
  NUDT7 (132416715): (RefSeq) peroxisomal coenzyme A diphosphatase NUDT7 [K17879; EC 3.6.1.77]

This pathway is Peroxisome - Delphinus delphis (saddleback dolphin).
KEGG pathway ddp04146
Class: Cellular Processes > Transport and catabolism
